Lipoic acid metabolism - Proteus terrae subsp. cibarius
KEGG pathway pcib00785
Organism: Proteus terrae subsp. cibarius (Prokaryotes > Bacteria > Enterobacteria > Proteus)
Derived from the reference map by orthology, which does not show that the pathway is active here.
Class: Metabolism > Metabolism of cofactors and vitamins

Pyruvate oxidation, pyruvate => acetyl-CoA (module M00307, complete in this genome)
1. Pyruvate + Thiamin diphosphate => 2-(alpha-Hydroxyethyl)thiamine diphosphate. Pyruvate + Thiamin diphosphate <=> 2-(alpha-Hydroxyethyl)thiamine diphosphate + CO2 (R00014, EC 1.2.4.1). Catalysed by pyruvate dehydrogenase E1 component: aceE (F9282_13715).
2. 2-(alpha-Hydroxyethyl)thiamine diphosphate + Enzyme N6-(lipoyl)lysine <=> [Dihydrolipoyllysine-residue acetyltransferase] S-acetyldihydrolipoyllysine + Thiamin diphosphate (R03270, EC 1.2.4.1). Catalysed by pyruvate dehydrogenase E1 component: aceE.
3. [Dihydrolipoyllysine-residue acetyltransferase] S-acetyldihydrolipoyllysine => Acetyl-CoA + Enzyme N6-(dihydrolipoyl)lysine. Acetyl-CoA + Enzyme N6-(dihydrolipoyl)lysine <=> CoA + [Dihydrolipoyllysine-residue acetyltransferase] S-acetyldihydrolipoyllysine (R02569, EC 2.3.1.12). Catalysed by pyruvate dehydrogenase E2 component (dihydrolipoyllysine-residue acetyltransferase): aceF (F9282_13710).
* Alternative to steps 1-3: Pyruvate => Acetyl-CoA. Pyruvate + CoA + NAD+ <=> Acetyl-CoA + CO2 + NADH + H+ (R00209, EC 1.2.1.104). Catalysed by pyruvate dehydrogenase E1 component: aceE; dihydrolipoyl dehydrogenase: lpdA (F9282_13705); pyruvate dehydrogenase E2 component (dihydrolipoyllysine-residue acetyltransferase): aceF.
4. Enzyme N6-(dihydrolipoyl)lysine <=> Enzyme N6-(lipoyl)lysine. Enzyme N6-(dihydrolipoyl)lysine + NAD+ <=> Enzyme N6-(lipoyl)lysine + NADH + H+ (R07618, EC 1.8.1.4). Catalysed by dihydrolipoyl dehydrogenase: lpdA.

Lipoic acid biosynthesis, plants and bacteria, octanoyl-ACP => dihydrolipoyl-E2/H (module M00881, complete in this genome)
1. Octanoyl-[acp] => [Lipoyl-carrier protein E2]-N6-octanoyl-L-lysine. Octanoyl-[acp] + Lipoyl-carrier protein E2 <=> [Lipoyl-carrier protein E2]-N6-octanoyl-L-lysine + Acyl-carrier protein (R12427, EC 2.3.1.181). Catalysed by lipoyl(octanoyl) transferase: lipB (F9282_04675).
2. [Lipoyl-carrier protein E2]-N6-octanoyl-L-lysine => Enzyme N6-(dihydrolipoyl)lysine. [Lipoyl-carrier protein E2]-N6-octanoyl-L-lysine + [Fe-S] cluster scaffold protein carrying a [4Fe-4S]2+ cluster + 2 S-Adenosyl-L-methionine + 2 Reduced [2Fe-2S] ferredoxin + 8 H+ <=> Enzyme N6-(dihydrolipoyl)lysine + [Fe-S] cluster scaffold protein + 2 Hydrogen sulfide + 4 Fe2+ + 2 L-Methionine + 2 5'-Deoxyadenosine + 2 Oxidized [2Fe-2S] ferredoxin (R12423, EC 2.8.1.8). Catalysed by lipoyl synthase: lipA (F9282_04670).
3. From the substrate of step 1: Octanoyl-[acp] => [Glycine cleavage system H]-N6-octanoyl-L-lysine. Octanoyl-[acp] + Glycine cleavage system H <=> [Glycine cleavage system H]-N6-octanoyl-L-lysine + Acyl-carrier protein (R12428, EC 2.3.1.181). Catalysed by lipoyl(octanoyl) transferase: lipB.
4. [Glycine cleavage system H]-N6-octanoyl-L-lysine => Dihydrolipoylprotein. [Glycine cleavage system H]-N6-octanoyl-L-lysine + [Fe-S] cluster scaffold protein carrying a [4Fe-4S]2+ cluster + 2 S-Adenosyl-L-methionine + 2 Reduced [2Fe-2S] ferredoxin + 8 H+ <=> Dihydrolipoylprotein + [Fe-S] cluster scaffold protein + 2 Hydrogen sulfide + 4 Fe2+ + 2 L-Methionine + 2 5'-Deoxyadenosine + 2 Oxidized [2Fe-2S] ferredoxin (R12424, EC 2.8.1.8). Catalysed by lipoyl synthase: lipA.

Glycine cleavage system (module M00621, complete in this genome)
1. Glycine + Lipoylprotein <=> [Protein]-S8-aminomethyldihydrolipoyllysine + CO2 (R03425, EC 1.4.4.2). Catalysed by glycine cleavage system P protein (glycine dehydrogenase): gcvP (F9282_13595).
2. [Protein]-S8-aminomethyldihydrolipoyllysine + Tetrahydrofolate <=> Dihydrolipoylprotein + 5,10-Methylenetetrahydrofolate + Ammonia (R04125, EC 2.1.2.10). Catalysed by glycine cleavage system T protein (aminomethyltransferase): gcvT (F9282_13605).
3. Dihydrolipoylprotein <=> Lipoylprotein. Dihydrolipoylprotein + NAD+ <=> Lipoylprotein + NADH + H+ (R03815, EC 1.8.1.4). Catalysed by dihydrolipoyl dehydrogenase: lpdA.
4. From the substrate of step 2: Glycine + Tetrahydrofolate => Ammonia + 5,10-Methylenetetrahydrofolate. Glycine + Tetrahydrofolate + NAD+ <=> 5,10-Methylenetetrahydrofolate + Ammonia + CO2 + NADH + H+ (R01221, EC 1.4.1.27). Catalysed by glycine cleavage system P protein (glycine dehydrogenase): gcvP; dihydrolipoyl dehydrogenase: lpdA; glycine cleavage system T protein (aminomethyltransferase): gcvT; glycine cleavage system H protein: gcvH (F9282_13600).

Further reactions
* 2-Oxoglutarate + Thiamin diphosphate => 3-Carboxy-1-hydroxypropyl-ThPP. 2-Oxoglutarate + Thiamin diphosphate <=> 3-Carboxy-1-hydroxypropyl-ThPP + CO2 (R00621, EC 1.2.4.2). Catalysed by 2-oxoglutarate dehydrogenase E1 component: sucA (F9282_05015).
* 3-Carboxy-1-hydroxypropyl-ThPP + Enzyme N6-(lipoyl)lysine <=> [Dihydrolipoyllysine-residue succinyltransferase] S-succinyldihydrolipoyllysine + Thiamin diphosphate (R03316, EC 1.2.4.2). Catalysed by 2-oxoglutarate dehydrogenase E1 component: sucA.
* [Dihydrolipoyllysine-residue succinyltransferase] S-glutaryldihydrolipoyllysine => Enzyme N6-(dihydrolipoyl)lysine + Glutaryl-CoA. Glutaryl-CoA + Enzyme N6-(dihydrolipoyl)lysine <=> CoA + [Dihydrolipoyllysine-residue succinyltransferase] S-glutaryldihydrolipoyllysine (R02571, EC 2.3.1.61). Catalysed by 2-oxoglutarate dehydrogenase E2 component (dihydrolipoamide succinyltransferase): odhB (F9282_05020).
* [Dihydrolipoyllysine-residue succinyltransferase] S-succinyldihydrolipoyllysine => Succinyl-CoA + Enzyme N6-(dihydrolipoyl)lysine. Succinyl-CoA + Enzyme N6-(dihydrolipoyl)lysine <=> CoA + [Dihydrolipoyllysine-residue succinyltransferase] S-succinyldihydrolipoyllysine (R02570, EC 2.3.1.61). Catalysed by 2-oxoglutarate dehydrogenase E2 component (dihydrolipoamide succinyltransferase): odhB.
* (R)-Lipoate => Lipoyl-AMP. ATP + (R)-Lipoate <=> Diphosphate + Lipoyl-AMP (R07770, EC 6.3.1.20). Catalysed by lipoate---protein ligase: F9282_08380.
* Octanoic acid => [Lipoyl-carrier protein E2]-N6-octanoyl-L-lysine. ATP + Octanoic acid + Lipoyl-carrier protein E2 <=> [Lipoyl-carrier protein E2]-N6-octanoyl-L-lysine + AMP + Diphosphate (R12429, EC 6.3.1.20). Catalysed by lipoate---protein ligase: F9282_08380.
* (R)-Lipoate => Lipoylprotein. ATP + (R)-Lipoate + Glycine cleavage system H <=> Lipoylprotein + AMP + Diphosphate (R12433, EC 6.3.1.20). Catalysed by lipoate---protein ligase: F9282_08380.
* Dihydrolipoate => Dihydrolipoyl-AMP. ATP + Dihydrolipoate <=> Dihydrolipoyl-AMP + Diphosphate (R12434). Catalysed by lipoate---protein ligase: F9282_08380.
* (R)-Lipoate => Enzyme N6-(lipoyl)lysine. ATP + (R)-Lipoate + Lipoyl-carrier protein E2 <=> Enzyme N6-(lipoyl)lysine + AMP + Diphosphate (R12449, EC 6.3.1.20). Catalysed by lipoate---protein ligase: F9282_08380.

Modules complete in this genome
* Glycine cleavage system (M00621)
* Pyruvate oxidation, pyruvate => acetyl-CoA (M00307)
* Lipoic acid biosynthesis, plants and bacteria, octanoyl-ACP => dihydrolipoyl-E2/H (M00881)
